Organism: Mastacembelus armatus. Proteins placed by automatic annotation (unreviewed entries).

Other members. Genes: ENSMAMG00000009443.2 (A0A3Q3LUL9)

Pathway: 5-phospho-alpha-D-ribose 1-diphosphate biosynthesis (metabolic intermediate biosynthesis) in Mastacembelus armatus.
